Pyruvate fermentation to lactate in Rhizophagus irregularis

Class: Fermentation. Proteins placed by automatic annotation (unreviewed entries).

Sub-pathway: (S)-lactate from pyruvate
Step 1 of 1: L-lactate dehydrogenase (EC 1.1.1.27). Genes: RhiirA4_133894 (A0A2I1GBJ7)
  (S)-lactate + NAD(+) = pyruvate + NADH + H(+) [RHEA:23444]
